Proline biosynthesis V (from arginine)

Organism: Rosa chinensis
Source: Plant Reactome R-RCH-1119318; GO: L-proline biosynthetic process (GO:0055129)

Inferred computationally, by protein orthology, from the curated rice pathway; names of forms and residue numbers follow that pathway's proteins.

Part of: Amino acid biosynthesis

Steps (the source gives no order):

Step 1. ornithine aminotransferase
Reaction: L-Orn + 2OG => L-Glu5S + L-Glu
Compartment: cytosol
Catalyst: LOC112164721, L-ornithine transaminase activity (EC 2.6.1.13)
Where:
  L-Orn = L-ornithinium(1+)
  2OG = 2-oxoglutarate(2-)
  L-Glu5S = L-glutamic 5-semialdehyde zwitterion
  L-Glu = L-glutamate(1-)
Follows, from another pathway: arginase (in Citrulline biosynthesis); glutamate-5-semialdehyde dehydrogenase (in Citrulline biosynthesis)

Step 2. pyrroline-5-carboxylate reductase
Reaction: 1PYR-5COOH + NAD(P)H + H+ => L-Pro + NAD(P)+
Compartment: cytosol
Catalyst: Homologues of pyrroline-5-carboxylate reductase (LOC_OS01G71990.1), pyrroline-5-carboxylate reductase activity (EC 1.5.1.2)
Where:
  1PYR-5COOH = (S)-1-pyrroline-5-carboxylate
  NAD(P)H = any of NADH, NADPH
  L-Pro = L-proline zwitterion
  NAD(P)+ = any of NAD+, NADP+
  Homologues of pyrroline-5-carboxylate reductase (LOC_OS01G71990.1) = any of LOC112193583, RchiOBHm_Chr2g0125021

Participating genes (3): LOC112164721, LOC112193583, RchiOBHm_Chr2g0125021